Sphingolipid metabolism in Macaca mulatta
Subsystem of 9544 (GEMsforTrophicLevels), a genome-scale metabolic model of Macaca mulatta. It holds 128 reactions and 126 genes.

reaction | equation | compartment | EC | gene rule | PMID
HMR_0738 | H+ + palmitoyl-CoA + serine → 3-dehydrosphinganine + CO2 + CoA | cytosol | 2.3.1.50 | SPTLC3 and SPTLC1 and SPTLC2 | 17023427, 9363775, 17331073, 11242114, 10722674, 12704216, 1317856
HMR_0741 | 3-dehydrosphinganine + H+ + NADPH → NADP+ + sphinganine | cytosol | 1.1.1.102 | KDSR | 15328338, 1317856
HMR_0744 | ATP + sphinganine → ADP + H+ + sphinganine-1-phosphate | cytosol | 2.7.1.91 | SPHK1 or SPHK2 or DBP | 10947957, 10751414, 10802064, 11410609, 2061324
HMR_0746 | H2O + sphinganine-1-phosphate → Pi + sphinganine | cytosol | 3.1.3.4 | PLPP3 or LPIN3 or LPIN2 or LPIN1 or PLPP1 | 12411432, 12815058, 7575445
Sphingosine N-Acyltransferase | sphinganine + acyl-CoA pool → CoA + dihydroceramide pool + H+ | cytosol | 2.3.1.24 | CERS4 or CERS3 or CERS2 or CERS6 or CERS1 | 16793762, 16100120, 18165233, 1317856, 9655376
HMR_0715 | dihydroceramide pool + H+ + NADPH + O2 → H2O + NADP+ + phytoceramide pool | cytosol | 1.14.-.- | DEGS1 or DEGS2 | 15063729
HMR_0716 | H2O + phytoceramide pool → phytosphingosine + fatty acid pool | cytosol | 3.5.1.23 | ACER1 or ASAH2 or ASAH1 or ACER3 or ACER2 | 11356846
Sphingosine Kinase 1 | ATP + phytosphingosine → ADP + H+ + Phytosphingosine-1-Phosphate | cytosol | - | SPHK1 | -
Sphingosine-1-Phosphate Lyase 1 (Phytosphingosine-1-Phosphate, Cytosol) | Phytosphingosine-1-Phosphate → ethanolamine-phosphate + 2-Hydroxyhexadecanal | cytosol | - | - | -
HMR_0748 | ethanolamine-phosphate + hexadecanal → sphinganine-1-phosphate | cytosol | 4.1.2.27 | SGPL1 | 8558101, 11018465, 2061324, 5432798
Ceramidase | dihydroceramide pool + H2O ⇌ sphinganine + fatty acid pool | cytosol | 3.5.1.23 | ACER1 or ASAH2 or ASAH1 or ACER3 or ACER2 | 12133002, 4475632, 5810070
HMR_0754 | dihydroceramide pool + H+ + NADPH + O2 → ceramide pool + 2 H2O + NADP+ | cytosol | 1.14.-.- | DEGS1 or DEGS2 | 11937514, 9188692, 16137923, 9312549, 9677340, 8449895, 10880336, 10722759
HMR_0736 | ceramide pool + PC-LD pool → 1,2-diacylglycerol-LD-PC pool + SM pool | cytosol | 2.7.8.27 | SGMS1 or SGMS2 | 17449912, 14685263, 19233134, 4339164, 4817756, 17982138
Sphingomyelin Phosphodiesterase | H2O + SM pool → ceramide pool + H+ + phosphocholine | cytosol | 3.1.4.12 | SMPD4 or SMPD1 or ENPP7 or SMPD3 or SMPD2 | 10823942, 12885774, 37279
Sphingosine N-Acyltransferase | ceramide pool + CoA + H+ → sphingosine + acyl-CoA pool | cytosol | 2.3.1.24 | CERS4 or CERS3 or CERS2 or CERS6 or CERS1 | 17713573, 1317856, 9655376
HMR_0773 | ATP + sphingosine → ADP + H+ + sphingosine-1-phosphate | cytosol | 2.7.1.91 | SPHK1 or SPHK2 or DBP | 10947957, 10751414, 10802064, 11410609, 2061324
HMR_0775 | H2O + sphingosine-1-phosphate → Pi + sphingosine | cytosol | 3.1.3.4 | PLPP3 or LPIN3 or LPIN2 or LPIN1 or PLPP1 | 9705349
HMR_0779 | sphingosine-1-phosphate → ethanolamine-phosphate + hexadecenal | cytosol | 4.1.2.27 | SGPL1 | 18558101, 11018465, 2061324, 5432798
HMR_0781 | H+ + hexadecenal + NADPH → hexadecanal + NADP+ | cytosol | 1.3.1.27 | - | -
HMR_0760 | ATP + ceramide pool → ADP + ceramide-1P pool + H+ | cytosol | 2.7.1.138 | CERK | 11956206
Phosphatidate Phosphatase | ceramide-1P pool + H2O → ceramide pool + Pi | cytosol | 3.1.3.4 | PLPP3 or LPIN3 or PLPP4 or PLPPR3 or LPIN2 or PLPP5 or PLPPR4 or LPIN1 or PLPPR2 or PLPP1 | 8403799
Ceramide Glucosyltransferase | ceramide pool + UDP-glucose → glucosylceramide pool + H+ + UDP | cytosol | 2.4.1.80 | UGCG | 10856719
HMR_0762 | glucosylceramide pool + H2O → ceramide pool + glucose | cytosol | 3.2.1.45 | GBA3 or GBA1 or GBA2 | 12133002, 4475632, 5810070
Ceramide Diffusion | ceramide pool [extracellular] ⇌ ceramide pool [cytosol] | several | - | - | -
HMR_8245 | H2O + SM pool → sphingosylphosphorylcholine + fatty acid pool | cytosol | - | - | -
HMR_8246 | H2O + sphingosylphosphorylcholine → H+ + phosphocholine + sphingosine | cytosol | 3.1.4.12 | SMPD4 or SMPD1 or ENPP7 or SMPD3 or SMPD2 | -
HMR_8219 | dihydroceramide pool + NADP+ → ceramide pool + H+ + NADPH | cytosol | - | DEGS1 or DEGS2 | -
HMR_8220 | dihydroceramide pool + FAD → ceramide pool + FADH2 | cytosol | - | DEGS1 or DEGS2 | -
RE2675 | dihydroceramide pool + H+ + NADH + O2 → ceramide pool + 2 H2O + NAD+ | cytosol | - | - | 10722759, 10880336, 11937514, 8449895
Sphingolipid C-4 Hydroxylase (Des2) | dihydroceramide pool + H+ + NADPH + O2 → H2O + NADP+ + Phytoceramide | cytosol | - | DEGS2 | -
Ceramide Cholinephosphotransferase | CDP-choline + ceramide pool ⇌ CMP + H+ + SM pool | endoplasmic reticulum | 2.7.8.3 | - | 10856719, 13610834
Phosphatidate Phosphatase | H2O + sphingosine-1-phosphate → Pi + sphingosine | extracellular | 3.1.3.4 | PLPP3 or PLPP1 | 9705349
HMR_8147 | glucosylceramide pool + UDP-galactose → H+ + LacCer pool + UDP | Golgi apparatus | 2.4.1.- | B3GNT3 | -
HMR_8148 | LacCer pool + UDP-galactose → globotriaosylceramide + H+ + UDP | Golgi apparatus | 2.4.1.228 | A4GALT | -
HMR_8149 | globotriaosylceramide + UDP-N-acetyl-D-galactosamine → globoside + H+ + UDP | Golgi apparatus | 2.4.1.79 | B3GALNT1 | -
HMR_8150 | globoside + UDP-galactose → galactosylgloboside + H+ + UDP | Golgi apparatus | 2.4.1.- | B3GALT5 | -
HMR_8151 | galactosylgloboside + UDP-N-acetylglucosamine → glcnac-gal-globoside + H+ + UDP | Golgi apparatus | 2.4.1.- | B3GNT3 | -
HMR_8152 | glcnac-gal-globoside + UDP-galactose → gal-glcnac-gal-globoside + H+ + UDP | Golgi apparatus | 2.4.1.- | B3GNT3 | -
HMR_8155 | CMP-N-acetylneuraminate + galactosylgloboside → CMP + H+ + sialyl-galactosylgloboside | Golgi apparatus | 2.4.99.4 | ST3GAL4 or ST3GAL1 or ST3GAL2 | -
HMR_8156 | CMP-N-acetylneuraminate + sialyl-galactosylgloboside → CMP + H+ + sialyl(1,3)-sialyl(2,6)-galactosylgloboside | Golgi apparatus | 2.4.99.- | ST6GALNAC2 | -
HMR_8159 | CMP-N-acetylneuraminate + sialyl-galactosylgloboside → CMP + H+ + sialyl(2,3)-sialyl(2,6)-galactosylgloboside | Golgi apparatus | 2.4.99.- | ST6GALNAC2 | -
HMR_8162 | CMP-N-acetylneuraminate + sialyl-galactosylgloboside → CMP + disialylgalactosylgloboside + H+ | Golgi apparatus | 2.4.99.8 | ST8SIA1 | -
HMR_8221 | galactosylgloboside + GDP-L-fucose → fucosyl-galactosylgloboside + GDP + H+ | Golgi apparatus | 2.4.1.69 | FUT1 or FUT2 | -
HMR_8194 | globoside + N-acetylgalactosamine → beta-GalNAc-globoside + H2O | Golgi apparatus | 2.4.1.- | B3GNT3 | -
HMR_8249 | globotriaosylceramide + UDP-galactose → galthcrm heparan sulfate + H+ + UDP | Golgi apparatus | 2.4.1.- | B3GNT3 | -
HMR_8250 | galthcrm heparan sulfate + UDP-galactose → galgalthcrm heparan sulfate + H+ + UDP | Golgi apparatus | 2.4.1.- | B3GNT3 | -
HMR_8251 | galgalthcrm heparan sulfate + UDP-galactose → galgalgalthcrm heparan sulfate + H+ + UDP | Golgi apparatus | 2.4.1.- | B3GNT3 | -
HMR_8165 | LacCer pool + UDP-N-acetyl-D-galactosamine → GA2 + H+ + UDP | Golgi apparatus | 2.4.1.92 | B4GALNT1 | -
HMR_8166 | GA2 + UDP-galactose → GA1 + H+ + UDP | Golgi apparatus | 2.4.1.62 | B3GALT4 | -
HMR_8167 | CMP-N-acetylneuraminate + GA1 → CMP + GM1b + H+ | Golgi apparatus | 2.4.99.4 | ST3GAL4 or ST3GAL1 or ST3GAL2 | -
HMR_8168 | CMP-N-acetylneuraminate + GM1b → CMP + GD1alpha + H+ | Golgi apparatus | 2.4.99.-, 2.4.99.7 | ST6GALNAC3 or ST6GALNAC5 or ST6GALNAC4 | -
HMR_8169 | CMP-N-acetylneuraminate + GD1alpha → CMP + GT1aalpha + H+ | Golgi apparatus | 2.4.99.- | ST6GALNAC2 | -
HMR_8170 | CMP-N-acetylneuraminate + GT1aalpha → CMP + GQ1balpha + H+ | Golgi apparatus | 2.4.99.- | ST6GALNAC2 | -
HMR_8171 | CMP-N-acetylneuraminate + GM1b → CMP + GD1c + H+ | Golgi apparatus | 2.4.99.- | ST8SIA5 | 9199191
HMR_8172 | CMP-N-acetylneuraminate + GA2 → CMP + GM2alpha + H+ | Golgi apparatus | 2.4.99.- | ST6GALNAC2 | -
HMR_8173 | GM2alpha + UDP-galactose → GM1alpha + H+ + UDP | Golgi apparatus | 2.4.1.- | B3GNT3 | -
HMR_8174 | CMP-N-acetylneuraminate + GM1alpha → CMP + GD1beta + H+ | Golgi apparatus | 2.4.99.- | ST6GALNAC2 | -
HMR_8184 | CMP-N-acetylneuraminate + LacCer pool → CMP + GM3 + H+ | Golgi apparatus | 2.4.99.9 | ST3GAL5 | -
HMR_8179 | CMP-N-acetylneuraminate + GM3 → CMP + GD3 + H+ | Golgi apparatus | - | ST8SIA1 | -
HMR_8180 | CMP-N-acetylneuraminate + GD3 → CMP + GT3 + H+ | Golgi apparatus | 2.4.99.- | ST8SIA5 | 9199191
HMR_8192 | GT3 + UDP-N-acetyl-D-galactosamine → GT2 + H+ + UDP | Golgi apparatus | 2.4.1.92 | B4GALNT1 | -
HMR_8187 | GT2 + UDP-galactose → GT1c + H+ + UDP | Golgi apparatus | 2.4.1.62 | B3GALT4 | -
HMR_8176 | CMP-N-acetylneuraminate + GT1c → CMP + GQ1c + H+ | Golgi apparatus | 2.4.99.- | ST6GALNAC2 | -
HMR_8177 | CMP-N-acetylneuraminate + GQ1c → CMP + GP1c + H+ | Golgi apparatus | 2.4.99.- | ST8SIA5 | 1606358
HMR_8183 | CMP-N-acetylneuraminate + GQ1c → CMP + GP1calpha + H+ | Golgi apparatus | 2.4.99.- | ST8SIA5 | -
HMR_8228 | acetyl-CoA + GT3 → 9-O-acetylated-GT3 + CoA | Golgi apparatus | - | SLC33A1 | -
HMR_8191 | GD3 + UDP-N-acetyl-D-galactosamine → GD2 + H+ + UDP | Golgi apparatus | 2.4.1.92 | B4GALNT1 | -
HMR_8186 | GD2 + UDP-galactose → GD1b + H+ + UDP | Golgi apparatus | 2.4.1.62 | B3GALT4 | -
HMR_8189 | CMP-N-acetylneuraminate + GD1b → CMP + GT1b + H+ | Golgi apparatus | 2.4.99.4 | ST3GAL4 or ST3GAL1 or ST3GAL2 | -
HMR_8181 | CMP-N-acetylneuraminate + GT1b → CMP + GQ1b + H+ | Golgi apparatus | 2.4.99.- | ST8SIA5 | 9199191
HMR_8226 | acetyl-CoA + GD3 → 9-O-acetylated-GD3 + CoA | Golgi apparatus | - | SLC33A1 | -
HMR_8190 | GM3 + UDP-N-acetyl-D-galactosamine → GM2 + H+ + UDP | Golgi apparatus | 2.4.1.92 | B4GALNT1 | -
HMR_8185 | GM2 + UDP-galactose → GM1 + H+ + UDP | Golgi apparatus | 2.4.1.62 | B3GALT4 | -
HMR_8188 | CMP-N-acetylneuraminate + GM1 → CMP + GD1a + H+ | Golgi apparatus | 2.4.99.4 | ST3GAL4 or ST3GAL1 or ST3GAL2 | -
HMR_8182 | CMP-N-acetylneuraminate + GD1a → CMP + GT1a + H+ | Golgi apparatus | 2.4.99.- | ST8SIA5 | 9199191
HMR_8197 | beta-GalNAc-globoside + H+ + UDP → globoside + UDP-N-acetyl-D-galactosamine | lysosome | - | - | -
HMR_8201 | alpha-GalNAc-globoside + H+ + UDP → globoside + UDP-N-acetyl-D-galactosamine | lysosome | 3.2.1.49 | NAGA | -
HMR_0786 | H2O + LacCer pool → galactose + glucosylceramide pool | lysosome | 3.2.1.23 | LCT and GLB1L and GLB1 and TMPPE | -
HMR_8206 | D-galactosyl-N-acylsphingosine + PAPS → H+ + PAP + sulfatide galactocerebroside | Golgi apparatus | 2.8.2.11 | GAL3ST1 | -
HMR_8209 | H2O + sulfatide galactocerebroside → D-galactosyl-N-acylsphingosine + H+ + sulfate | lysosome | - | ARSA | -
HMR_8210 | D-galactosyl-N-acylsphingosine + H2O → ceramide pool + galactose | lysosome | 3.2.1.46 | GALC | -
HMR_8211 | ceramide pool + H2O → sphingosine + fatty acid pool | lysosome | - | ASAH1 | -
HMR_8212 | digalactosylceramide + PAPS → digalactosylceramidesulfate + H+ + PAP | Golgi apparatus | 2.8.2.11 | GAL3ST1 | -
HMR_8217 | digalactosylceramide + H2O → D-galactosyl-N-acylsphingosine + galactose | lysosome | 3.2.1.22 | GLA | -
HMR_8224 | acetyl-CoA + GD3 → 9-O-acetylated-GD3 + CoA | cytosol | - | SLC33A1 | -
HMR_8227 | acetyl-CoA + GT3 → 9-O-acetylated-GT3 + CoA | cytosol | - | SLC33A1 | -
HMR_8233 | H2O + sphinganine-1-phosphate → Pi + sphinganine | endoplasmic reticulum | 3.1.3.- | SGPP1 | -
HMR_8235 | H2O + sphingosine-1-phosphate → Pi + sphingosine | endoplasmic reticulum | 3.1.3.- | SGPP1 | -
HMR_8237 | sphinganine-1-phosphate → ethanolamine-phosphate + hexadecanal | endoplasmic reticulum | 4.1.2.27 | SGPL1 | -
HMR_8238 | H2O + sphingosine-1-phosphate → ethanolamine-phosphate + H+ + palmitate | endoplasmic reticulum | 4.1.2.27 | SGPL1 | -
HMR_8248 | ceramide pool + UDP-glucose → glucosylceramide pool + H+ + UDP | endoplasmic reticulum | 2.4.1.80 | UGCG | -
HMR 0765 | glucosylceramide pool + UDP-galactose → H+ + LacCer pool + UDP | endoplasmic reticulum | 2.4.1.- | B4GALT5 or FUT9 or B3GALT5 or B4GALT4 or UGGT2 or ALG1 or B3GNT9 or B3GALNT2 or STT3B or PIGB or B3GNT7 or POGLUT1 or B3GNT3 or GLT8D1 or B3GNT4 or PIGV or GALNT7 or POFUT4 or B3GLCT or B4GALNT3 or B3GNT2 or B3GNT8 or POMGNT1 or B4GALT2 or OGT or B4GALNT2 or MGAT5B or B4GALT6 or GALNTL5 or GLT8D2 or GLT6D1 or ENSMMUG00000021723 or B3GALT1 or B4GALT3 or B3GALT2 or UGGT1 or B4GALT7 or MGAT4D or PIGZ or B3GNT5 or FUT7 or PIGM or B3GNT6 or STT3A or GCNT7 or ENSMMUG00000062606 or B4GALT1 | 10856719
Beta-1, 4 N-Acetylgalactosaminyltransferase | UDP-N-acetyl-D-galactosamine + Galactosyl Glucosyl Ceramide → GA2 + H+ + UDP | Golgi apparatus | 2.4.1.92 | B4GALNT1 | 1601877, 8702839
Beta-Galactosidase, Lysosomal | H2O + Ganglioside Gm1 → galactose + GM2 | lysosome | - | CTSA or ENSMMUG00000012430 or PSAP or GLB1 or NEU1 or GM2A | -
Hexosaminidase A, Lysosomal | GM2 + H2O → GM3 + N-acetylgalactosamine | lysosome | - | HEXB and GM2A and HEXA | -
Sialidase, Lysosomal (Neu1) | GM3 + H2O → N-acetylneuraminate + Galactosyl Glucosyl Ceramide | lysosome | - | CTSA and ENSMMUG00000012430 and GLB1 and NEU1 | -
Beta-Galactosidase, Lysosomal | H2O + GA1 → galactose + GA2 | lysosome | - | CTSA or ENSMMUG00000012430 or PSAP or GLB1 or NEU1 or GM2A | -
Hexosaminidase A;Lysosomal Or Hexosaminidase B;Lysosomal | H2O + GA2 → N-acetylgalactosamine + Galactosyl Glucosyl Ceramide | lysosome | - | (HEXB and GM2A and HEXA) or (HEXB and GM2A) | -
Beta-Galactosidase, Lysosomal | H2O + GD1b → galactose + GD2 | lysosome | - | GLB1 | -
Hexosaminidase A, Lysosomal | H2O + GD2 → N-acetylgalactosamine + GD3 | lysosome | - | HEXB and HEXA | -
Beta-Galactosidase Lysosomal | H2O + GM1alpha → galactose + GM2alpha | lysosome | - | GLB1 | -
Alpha-Galactosidase, Lysosomal | globotriaosylceramide + H2O → galactose + Galactosyl Glucosyl Ceramide | lysosome | - | PSAP and GLA | -
Sialidase, Cytosol (Neu2) | GD1a + H2O → N-acetylneuraminate + Ganglioside Gm1 | cytosol | - | NEU2 | -
Sialidase, Cytosol (Neu2) | H2O + Ganglioside Gm1 → GA1 + N-acetylneuraminate | cytosol | - | NEU2 | -
Sialidase, Cytosol (Neu2) | GD1b + H2O → N-acetylneuraminate + Ganglioside Gm1 | cytosol | - | NEU2 | -
Sialidase, Plasma Membrane (Neu3) | GD1c + H2O → N-acetylneuraminate + GM1b | extracellular | - | - | -
Sialidase, Plasma Membrane (Neu3) | H2O + GM1b → N-acetylneuraminate + GA1 | extracellular | - | NEU3 | -
Sialidase, Plasma Membrane (Neu3) | H2O + GD1a → N-acetylneuraminate + Ganglioside Gm1 | extracellular | - | NEU3 | -
Sialidase, Plasma Membrane (Neu3) | GQ1b + H2O → N-acetylneuraminate + GT1b | extracellular | - | NEU3 | -
Sialidase, Plasma Membrane (Neu3) | H2O + GT1b → N-acetylneuraminate + GD1b | extracellular | - | NEU3 | -
Sialidase, Plasma Membrane (Neu3) | H2O + GD1b → N-acetylneuraminate + Ganglioside Gm1 | extracellular | - | NEU3 | -
Sialidase, Plasma Membrane (Neu3) | H2O + GD2 → GM2 + N-acetylneuraminate | extracellular | - | NEU3 | -
Hexosaminidase A, Plasma Membrane | H2O + GM2 → N-acetylgalactosamine + GM3 | extracellular | - | HEXB and GM2A and HEXA | -
Sialidase, Plasma Membrane (Neu3) | H2O + GM3 → N-acetylneuraminate + Galactosyl Glucosyl Ceramide | extracellular | - | NEU3 | -
Beta-Galactosidase, Plasma Membrane | H2O + Galactosyl Glucosyl Ceramide → galactose + glucosylceramide pool | extracellular | - | GLB1 | -
HMR_0766 | galactose + glucosylceramide pool → H2O + LacCer pool | extracellular | 3.2.1.23 | LCT or GLB1L or GLB1 | 12133002, 4475632, 5810070
Beta-Glucosidase, Plasma Membrane (Gba2) | glucosylceramide pool + H2O → glucose + ceramide pool | extracellular | - | GBA2 | -
Sphingomyelin Synthase 2 | PC-LD pool + ceramide pool → SM pool + 1,2-diacylglycerol-LD-PC pool | extracellular | - | SGMS2 | -
Alpha-N-Acetylneuraminate Alpha-2, 8-Sialyltransferase | GM3 + CMP-N-acetylneuraminate → CMP + H+ + GD3 | extracellular | - | ST8SIA4 | -
Sialidase, Plasma Membrane (Neu3) | H2O + GD3 → N-acetylneuraminate + GM3 | extracellular | - | NEU3 | -
Sialidase, Nucleus (Neu3 Or Neu1) | H2O + GD1a → N-acetylneuraminate + Ganglioside Gm1 | nucleus | - | NEU3 or NEU1 | -
Sphingosine Kinase 2 | ATP + sphingosine → ADP + H+ + sphingosine-1-phosphate | nucleus | - | SPHK2 | -
Sphingosine Kinase 2 | ATP + sphinganine → ADP + H+ + sphinganine-1-phosphate | nucleus | - | SPHK2 | -
HMR_0733 | ceramide pool + CoA + H+ → sphingosine + acyl-CoA pool | Golgi apparatus | 3.5.1.23 | ACER1 or ASAH2 or ASAH1 or ACER2 | 16940153
HMR_0735 | ceramide pool + PC-LD pool → SM pool + 1,2-diacylglycerol-LD-PC pool | Golgi apparatus | 2.7.8.27 | SGMS1 or SGMS2 | 17449912, 14976195, 14685263, 4339164, 4817756
HMR_8242 | H2O + SM pool → ceramide pool + H+ + phosphocholine | Golgi apparatus | 3.1.4.12 | SMPD3 | -
Sphingomyelin Synthase | ceramide pool + PC-LD pool → SM pool + 1,2-diacylglycerol-LD-PC pool | nucleus | - | - | -
Neutral Sphingomyelinase | H2O + SM pool → H+ + ceramide pool + phosphocholine | nucleus | - | SMPD3 | -